L-proline biosynthesis in Rudanella paleaurantiibacter

Class: Amino-acid biosynthesis. Proteins placed by automatic annotation (unreviewed entries).

Sub-pathway: L-glutamate 5-semialdehyde from L-glutamate
Step 2 of 2: glutamate-5-semialdehyde dehydrogenase (EC 1.2.1.41). Genes: proA (F5984_22935, A0A7J5TTF3)
  L-glutamate 5-semialdehyde + phosphate + NADP(+) = L-glutamyl 5-phosphate + NADPH + H(+) [RHEA:19541]

Sub-pathway: L-proline from L-glutamate 5-semialdehyde
Step 1 of 1: pyrroline-5-carboxylate reductase (EC 1.5.1.2). Genes: proC (F5984_15975, A0A7J5TWY1)
  L-proline + NAD(+) = (S)-1-pyrroline-5-carboxylate + NADH + 2 H(+) [RHEA:14105]
  L-proline + NADP(+) = (S)-1-pyrroline-5-carboxylate + NADPH + 2 H(+) [RHEA:14109]

Not placed at a step:
Other members. Genes: rocD (F5984_26170, A0A7J5TRQ1)
